# Coenzyme metabolism > molybdenum cofactor biosynthesis > molybdopterin biosynthesis > molybdopterin synthase complex

Organism: Allium sativum
Source: MapMan bin assignment (PLAZA 5.0)

Coenzyme metabolism > molybdenum cofactor biosynthesis > molybdopterin biosynthesis > molybdopterin synthase complex > catalytic component CNX6 (1):
Asa6G06250

Identifier: 7.1.2.2
Parent bin: Coenzyme metabolism > molybdenum cofactor biosynthesis > molybdopterin biosynthesis
Child terms with annotated genes: Coenzyme metabolism > molybdenum cofactor biosynthesis > molybdopterin biosynthesis > molybdopterin synthase complex > catalytic component CNX6 (1)
